Biotin biosynthesis in Streptomyces tsukubensis NRRL18488

Class: Cofactor biosynthesis. Proteins placed by automatic annotation (unreviewed entries).

Sub-pathway: 7,8-diaminononanoate from 8-amino-7-oxononanoate (SAM route)
Step 1 of 1: adenosylmethionine--8-amino-7-oxononanoate transaminase (EC 2.6.1.62). Genes: bioA (STSU_030580, I2MUP8)
  (8S)-8-amino-7-oxononanoate + S-adenosyl-L-methionine = S-adenosyl-4-methylsulfanyl-2-oxobutanoate + (7R,8S)-7,8-diammoniononanoate [RHEA:16861]

Sub-pathway: biotin from 7,8-diaminononanoate
Step 1 of 2: dethiobiotin synthase (EC 6.3.3.3). Genes: bioD (STSU_030575, A0A7G3UMK3)
  (7R,8S)-7,8-diammoniononanoate + CO2 + ATP = (4R,5S)-dethiobiotin + ADP + phosphate + 3 H(+) [RHEA:15805]
Step 2 of 2: biotin synthase (EC 2.8.1.6). Genes: bioB (STSU_030585, I2MUP9)
  (4R,5S)-dethiobiotin + (sulfur carrier)-SH + 2 reduced [2Fe-2S]-[ferredoxin] + 2 S-adenosyl-L-methionine = (sulfur carrier)-H + biotin + 2 5'-deoxyadenosine + 2 L-methionine + 2 oxidized [2Fe-2S]-[ferredoxin] [RHEA:22060]
